DTMP biosynthesis via salvage pathway in Nitrospirillum amazonense

Class: Pyrimidine metabolism. Proteins placed by automatic annotation (unreviewed entries).

Sub-pathway: dTMP from thymine
Step 1 of 2: thymidine phosphorylase (EC 2.4.2.4); pyrimidine-nucleoside phosphorylase (EC 2.4.2.2). Genes: deoA (FBZ88_113189, A0A560FQX9), deoA (FBZ90_10799, A0A560H625)
  thymidine + phosphate = 2-deoxy-alpha-D-ribose 1-phosphate + thymine [RHEA:16037]
